UMP biosynthesis via salvage pathway in Demequina mangrovi

Class: Pyrimidine metabolism. Proteins placed by automatic annotation (unreviewed entries).

Sub-pathway: UMP from uracil
Step 1 of 1: uracil phosphoribosyltransferase (EC 2.4.2.9). Genes: upp (SAMN05421637_0835, A0A1H6WGU1)
  UMP + diphosphate = 5-phospho-alpha-D-ribose 1-diphosphate + uracil [RHEA:13017]
